Dioxin degradation - Shimwellia blattae
KEGG pathway ebt00621
Organism: Shimwellia blattae (Prokaryotes > Bacteria > Enterobacteria > Shimwellia)
Projected from a reference pathway through KEGG orthologs, so not all of it need apply to this organism.
Class: Metabolism > Xenobiotics biodegradation and metabolism

Dioxins and dioxin-like compounds, including PCDDs, PCDFs and PCBs, are persistent organic pollutants (POPs) that are resistant to environmental degradation. However, POPs can be degraded by certain microorganisms with acquisition of a novel set of enzymes, such as biphenyl degradation by Paraburkholderia xenovorans LB400 involving four novel enzymes encoded in operon-like structures. DDT, another POP, and carbazol are also known to be degraded in similar pathways.

Reactions
* 2-Hydroxy-2,4-pentadienoate => 4-Hydroxy-2-oxopentanoate. 2-Hydroxy-2,4-pentadienoate + H2O <=> 4-Hydroxy-2-oxopentanoate (R02601, EC 4.2.1.80). Catalysed by 2-keto-4-pentenoate hydratase: mhpD (EBL_c20010).
* 4-Hydroxy-2-oxopentanoate => Pyruvate + Acetaldehyde. Acetaldehyde + Pyruvate <=> 4-Hydroxy-2-oxopentanoate (R00750, EC 4.1.3.39). Catalysed by 4-hydroxy 2-oxovalerate aldolase: mhpE (EBL_c19990).
* Acetaldehyde => Acetyl-CoA. Acetaldehyde + CoA + NAD+ <=> Acetyl-CoA + NADH + H+ (R00228, EC 1.2.1.10). Catalysed by acetaldehyde dehydrogenase: mhpF (EBL_c20000).
* 2-Hydroxymuconate <=> gamma-Oxalocrotonate (R03966, EC 5.3.2.6). Catalysed by 4-oxalocrotonate tautomerase: EBL_c19580.
